Organism: Crinalium epipsammum PCC 9333. Proteins placed by automatic annotation (unreviewed entries).

Sub-pathway: sn-glycerol 3-phosphate from glycerol
Step 1 of 1: glycerol kinase (EC 2.7.1.30). Genes: glpK (Cri9333_0757, K9VW16)
  glycerol + ATP = sn-glycerol 3-phosphate + ADP + H(+) [RHEA:21644]

Pathway: glycerol degradation via glycerol kinase pathway (polyol metabolism) in Crinalium epipsammum PCC 9333.
